Gut microbiome atlas model msp_0188: Citrate cycle (TCA cycle)
Organism: Erysipelatoclostridium sp1 (metagenomic species pangenome msp_0188)
10 reactions.
The model file names no subsystems; reactions are grouped by the subsystem or pathway that their identifiers have in BiGG, VMH, KEGG or MetaCyc, so a group may be only a fragment of its pathway.

reaction | equation | compartment | EC | gene rule | PMID
Oxalosuccinate:NADP+ oxidoreductase (decarboxylating) | H+ + Oxalosuccinate -> CO2 + 2-Oxoglutarate | cytosol | 1.1.1.42 | - | -
2-oxoglutarate:ferredoxin oxidoreductase (decarboxylating) | CoA + 2-Oxoglutarate + 2 Oxidizedferredoxin -> CO2 + 2 H+ + Succinyl-CoA + 2 Reducedferredoxin | cytosol | 1.2.7.3 | - | -
Pyruvate:carbon-dioxide ligase (ADP-forming) | ATP + Pyruvate + H2CO3 <-> ADP + Phosphate + Oxaloacetate + H+ | cytosol | 6.4.1.1 | - | -
Citrate oxaloacetate-lyase ((pro-3S)-CH2COO- -> acetyl-CoA) | H2O + Acetyl-CoA + Oxaloacetate -> CoA + H+ + Citrate | cytosol | 2.3.3.1, 2.3.3.3, 4.1.3.7 | - | -
citrate hydro-lyase | Citrate <-> H2O + cis-Aconitate | cytosol | 4.2.1.3, 4.2.1.4 | - | -
isocitrate hydro-lyase | Isocitrate <-> H2O + cis-Aconitate | cytosol | 4.2.1.3 | - | -
(S)-Malate hydro-lyase | L-Malate <-> H2O + Fumarate | cytosol | 4.2.1.2 | - | -
Succinate:ubiquinone oxidoreductase | Succinate + Q <-> Fumarate + QH2 | cytosol | 1.3.5.1 | - | -
Isocitrate:NADP+ oxidoreductase (decarboxylating) | NADPH + H+ + Oxalosuccinate -> NADP + Isocitrate | cytosol | 1.1.1.42 | - | -
Isocitrate:NAD+ oxidoreductase (decarboxylating) | NAD + Isocitrate -> NADH + CO2 + 2-Oxoglutarate | cytosol | 1.1.1.41, 1.1.1.286 | - | -